Cellular respiration > oxidative phosphorylation > ATP synthase complex > membrane MF0 subcomplex > subunit d
Malus domestica, MapMan bin assignment (PLAZA 5.0)

Identifier: 2.4.6.1.4
Parent bin: Cellular respiration > oxidative phosphorylation > ATP synthase complex > membrane MF0 subcomplex

Genes assigned to this bin (2):
- MD07G1178800
- MD01G1130700
